L-threonine degradation via oxydo-reductase pathway in Arenimonas metalli CF5-1

Class: Amino-acid degradation. Proteins placed by automatic annotation (unreviewed entries).

Sub-pathway: glycine from L-threonine
Step 1 of 2: L-threonine 3-dehydrogenase (EC 1.1.1.103). Genes: tdh (N787_09955, A0A091B1S3)
  L-threonine + NAD(+) = (2S)-2-amino-3-oxobutanoate + NADH + H(+) [RHEA:13161]
Step 2 of 2: glycine C-acetyltransferase (EC 2.3.1.29). Genes: kbl (N787_09945, A0A091B4B3)
  glycine + acetyl-CoA = (2S)-2-amino-3-oxobutanoate + CoA [RHEA:20736]
